L-arabinan degradation in Zunongwangia mangrovi

Class: Glycan metabolism. Proteins placed by automatic annotation (unreviewed entries).

Other members. Genes: SAMN04487907_10769 (A0A1I1L685)
